Clusters of the STRING functional association network
Organism: Oryza glaberrima

Mixed, incl. Domain of unknown function DUF4371, and Peptidase M14, carboxypeptidase A: I1NV92_ORYGL, I1NWM6_ORYGL, I1NYU8_ORYGL, I1P6B5_ORYGL, I1PRI7_ORYGL, I1PTK5_ORYGL, I1QF72_ORYGL, I1QRS5_ORYGL, I1QUI8_ORYGL, I1QW62_ORYGL, I1QZE5_ORYGL, I1QZT7_ORYGL, I1R8C9_ORYGL
Mixed, incl. Calmodulin binding protein PICBP-like, and Protein of unknown function (DUF1517): I1NV92_ORYGL, I1P6B5_ORYGL, I1QF72_ORYGL, I1QUI8_ORYGL, I1QW62_ORYGL, I1QZE5_ORYGL, I1QZT7_ORYGL
Domain of unknown function DUF4371, and Peptidase M14, carboxypeptidase A: I1NWM6_ORYGL, I1NYU8_ORYGL, I1PRI7_ORYGL, I1PTK5_ORYGL, I1QRS5_ORYGL, I1R8C9_ORYGL
Mixed, incl. Serpin (serine protease inhibitor), and Degradation of the extracellular matrix: I1NNS8_ORYGL, I1QRW5_ORYGL, I1QVV8_ORYGL, I1QYS3_ORYGL, I1QYS8_ORYGL, I1QZD9_ORYGL, I1R6B9_ORYGL
Mixed, incl. Calcium-dependent phospholipid binding, and Serpin family: I1NRX4_ORYGL, I1NYW0_ORYGL, I1PIC1_ORYGL, I1PNC6_ORYGL, I1PRD6_ORYGL, I1PRY8_ORYGL, I1PRY9_ORYGL, I1PRZ0_ORYGL, I1PUE0_ORYGL, I1PUG2_ORYGL, I1PV54_ORYGL, I1Q0R9_ORYGL, I1QAI1_ORYGL, I1QFT5_ORYGL, I1QPH0_ORYGL, I1QRT0_ORYGL, I1QYS2_ORYGL, I1R165_ORYGL, I1R4M3_ORYGL, I1R7C4_ORYGL, I1R8B4_ORYGL
Mixed, incl. Calcium-dependent phospholipid binding, and SERine  Proteinase INhibitors: I1NRX4_ORYGL, I1NYW0_ORYGL, I1PIC1_ORYGL, I1PNC6_ORYGL, I1PRD6_ORYGL, I1PRY8_ORYGL, I1PRY9_ORYGL, I1PRZ0_ORYGL, I1PUE0_ORYGL, I1PV54_ORYGL, I1QAI1_ORYGL, I1QFT5_ORYGL, I1QPH0_ORYGL, I1R165_ORYGL, I1R7C4_ORYGL, I1R8B4_ORYGL
Mixed, incl. SERine  Proteinase INhibitors, and Annexin D, plant: I1NRX4_ORYGL, I1NYW0_ORYGL, I1PNC6_ORYGL, I1PRD6_ORYGL, I1PRZ0_ORYGL, I1PUE0_ORYGL, I1QFT5_ORYGL, I1QPH0_ORYGL
Mixed, incl. Sigma intracellular receptor 2, and Calmodulin binding protein PICBP-like: I1PRY9_ORYGL, I1PV54_ORYGL, I1QAI1_ORYGL, I1R165_ORYGL, I1R8B4_ORYGL
Mixed, incl. Serpin (serine protease inhibitor), and Annexin D, plant: I1PUG2_ORYGL, I1Q0R9_ORYGL, I1QRT0_ORYGL, I1QYS2_ORYGL, I1R4M3_ORYGL
Annexin repeats, and UHRF1/2-like: I1PRL7_ORYGL, I1PV60_ORYGL, I1QCV5_ORYGL, I1QXR1_ORYGL, I1R431_ORYGL
Calcium-dependent phospholipid binding, and Glycosyl hydrolase family 9: I1P5C3_ORYGL, I1PVS8_ORYGL, I1QIS8_ORYGL, I1QKM3_ORYGL, I1QY20_ORYGL
Fatty acid desaturase, type 2, and Acyl-ACP thioesterase: I1NNE2_ORYGL, I1NTY7_ORYGL, I1NUQ8_ORYGL, I1P2K3_ORYGL, I1P3L8_ORYGL, I1P682_ORYGL, I1PBL2_ORYGL, I1PCD5_ORYGL, I1PKI9_ORYGL, I1PZG7_ORYGL, I1Q2I3_ORYGL, I1Q3E1_ORYGL, I1QA46_ORYGL, I1QGF3_ORYGL, I1QGF6_ORYGL, I1QHP7_ORYGL, I1QQ78_ORYGL, I1R1X2_ORYGL
Fatty acid desaturase, type 2, and Acyl-ACP thioesterase: I1NTY7_ORYGL, I1NUQ8_ORYGL, I1P2K3_ORYGL, I1P682_ORYGL, I1PCD5_ORYGL, I1PKI9_ORYGL, I1PZG7_ORYGL, I1Q3E1_ORYGL, I1QA46_ORYGL, I1QGF6_ORYGL, I1QHP7_ORYGL, I1QQ78_ORYGL, I1R1X2_ORYGL
Acyl-ACP thioesterase, and Enoyl-[acyl-carrier-protein] reductase (NADH): I1NTY7_ORYGL, I1PCD5_ORYGL, I1PZG7_ORYGL, I1Q3E1_ORYGL, I1QHP7_ORYGL, I1QQ78_ORYGL, I1R1X2_ORYGL
Mixed, incl. Response to cycloheximide, and Rust resistance kinase Lr10: I1NJQ1_ORYGL, I1NR59_ORYGL, I1P2D2_ORYGL, I1PIT4_ORYGL, I1Q0I9_ORYGL
Plant peroxidase, and Berberine and berberine like: I1NKP3_ORYGL, I1NVG6_ORYGL, I1NVG9_ORYGL, I1NXH9_ORYGL, I1NY10_ORYGL, I1NYU2_ORYGL, I1P451_ORYGL, I1P5X4_ORYGL, I1P7N5_ORYGL, I1P917_ORYGL, I1P979_ORYGL, I1P980_ORYGL, I1P981_ORYGL, I1PAH8_ORYGL, I1PB53_ORYGL, I1PFR7_ORYGL, I1PIK0_ORYGL, G7, I1PJ27_ORYGL, I1PJ28_ORYGL, I1PJK7_ORYGL, I1PNG0_ORYGL, I1PPU1_ORYGL, I1PQ52_ORYGL, I1PR61_ORYGL, I1PUQ5_ORYGL, I1PWZ5_ORYGL, I1Q1H9_ORYGL, I1Q2Y0_ORYGL, I1Q2Y1_ORYGL, I1Q2Y6_ORYGL, I1Q2Z0_ORYGL, I1Q7D7_ORYGL, I1Q7D9_ORYGL, I1QCX4_ORYGL, I1QD65_ORYGL, I1QD71_ORYGL, I1QDI9_ORYGL, I1QF34_ORYGL, I1QFU0_ORYGL, I1QFU1_ORYGL, I1QFU2_ORYGL, I1QH26_ORYGL, I1QHF6_ORYGL, I1QHX6_ORYGL, I1QLQ1_ORYGL, I1QMW8_ORYGL, I1QNT0_ORYGL, I1QNT1_ORYGL, I1QPQ0_ORYGL, I1QS61_ORYGL, I1QS62_ORYGL, I1QTW1_ORYGL, I1QUR2_ORYGL, I1QWE1_ORYGL, I1QX59_ORYGL, I1QZI3_ORYGL, I1R0B8_ORYGL, I1R4R7_ORYGL, I1R570_ORYGL
Plant peroxidase, and Berberine and berberine like: I1NKP3_ORYGL, I1NVG9_ORYGL, I1NXH9_ORYGL, I1NY10_ORYGL, I1NYU2_ORYGL, I1P451_ORYGL, I1P5X4_ORYGL, I1P7N5_ORYGL, I1P917_ORYGL, I1P979_ORYGL, I1P980_ORYGL, I1P981_ORYGL, I1PAH8_ORYGL, I1PB53_ORYGL, I1PFR7_ORYGL, I1PIK0_ORYGL, G7, I1PJ27_ORYGL, I1PJ28_ORYGL, I1PJK7_ORYGL, I1PNG0_ORYGL, I1PPU1_ORYGL, I1PQ52_ORYGL, I1PR61_ORYGL, I1PUQ5_ORYGL, I1PWZ5_ORYGL, I1Q2Y0_ORYGL, I1Q2Y1_ORYGL, I1Q2Y6_ORYGL, I1Q2Z0_ORYGL, I1QCX4_ORYGL, I1QD65_ORYGL, I1QD71_ORYGL, I1QDI9_ORYGL, I1QF34_ORYGL, I1QFU1_ORYGL, I1QFU2_ORYGL, I1QH26_ORYGL, I1QHF6_ORYGL, I1QHX6_ORYGL, I1QLQ1_ORYGL, I1QMW8_ORYGL, I1QNT0_ORYGL, I1QNT1_ORYGL, I1QPQ0_ORYGL, I1QS61_ORYGL, I1QS62_ORYGL, I1QTW1_ORYGL, I1QUR2_ORYGL, I1QWE1_ORYGL, I1QX59_ORYGL, I1QZI3_ORYGL, I1R0B8_ORYGL, I1R4R7_ORYGL, I1R570_ORYGL
Berberine and berberine like , and Plant peroxidase: I1NKP3_ORYGL, I1NVG9_ORYGL, I1NY10_ORYGL, I1NYU2_ORYGL, I1P5X4_ORYGL, I1P7N5_ORYGL, I1P917_ORYGL, I1P979_ORYGL, I1P980_ORYGL, I1P981_ORYGL, I1PAH8_ORYGL, I1PB53_ORYGL, I1PIK0_ORYGL, G7, I1PJ27_ORYGL, I1PJ28_ORYGL, I1PJK7_ORYGL, I1PNG0_ORYGL, I1PPU1_ORYGL, I1PQ52_ORYGL, I1PR61_ORYGL, I1PUQ5_ORYGL, I1PWZ5_ORYGL, I1Q2Y0_ORYGL, I1Q2Y6_ORYGL, I1Q2Z0_ORYGL, I1QCX4_ORYGL, I1QD65_ORYGL, I1QD71_ORYGL, I1QDI9_ORYGL, I1QF34_ORYGL, I1QFU1_ORYGL, I1QFU2_ORYGL, I1QH26_ORYGL, I1QHF6_ORYGL, I1QHX6_ORYGL, I1QLQ1_ORYGL, I1QMW8_ORYGL, I1QPQ0_ORYGL, I1QS61_ORYGL, I1QTW1_ORYGL, I1QUR2_ORYGL, I1QWE1_ORYGL, I1QX59_ORYGL, I1QZI3_ORYGL, I1R0B8_ORYGL, I1R4R7_ORYGL, I1R570_ORYGL
Mixed, incl. Berberine and berberine like , and O-methyltransferase domain: I1NKP3_ORYGL, I1NY10_ORYGL, I1NYU2_ORYGL, I1P5X4_ORYGL, I1P7N5_ORYGL, I1P917_ORYGL, I1P979_ORYGL, I1P981_ORYGL, I1PAH8_ORYGL, I1PB53_ORYGL, I1PIK0_ORYGL, I1PJ27_ORYGL, I1PJ28_ORYGL, I1PNG0_ORYGL, I1PPU1_ORYGL, I1PUQ5_ORYGL, I1PWZ5_ORYGL, I1Q2Y0_ORYGL, I1Q2Y6_ORYGL, I1Q2Z0_ORYGL, I1QCX4_ORYGL, I1QD71_ORYGL, I1QDI9_ORYGL, I1QF34_ORYGL, I1QFU1_ORYGL, I1QFU2_ORYGL, I1QHF6_ORYGL, I1QHX6_ORYGL, I1QLQ1_ORYGL, I1QMW8_ORYGL, I1QPQ0_ORYGL, I1QS61_ORYGL, I1QX59_ORYGL, I1QZI3_ORYGL, I1R4R7_ORYGL, I1R570_ORYGL
Mixed, incl. Berberine and berberine like , and Lignin biosynthetic process: I1NKP3_ORYGL, I1NY10_ORYGL, I1NYU2_ORYGL, I1P5X4_ORYGL, I1P917_ORYGL, I1P981_ORYGL, I1PB53_ORYGL, I1PIK0_ORYGL, I1PJ27_ORYGL, I1PNG0_ORYGL, I1PUQ5_ORYGL, I1PWZ5_ORYGL, I1Q2Y6_ORYGL, I1Q2Z0_ORYGL, I1QCX4_ORYGL, I1QD71_ORYGL, I1QF34_ORYGL, I1QFU1_ORYGL, I1QFU2_ORYGL, I1QHF6_ORYGL, I1QHX6_ORYGL, I1QLQ1_ORYGL, I1QMW8_ORYGL, I1QPQ0_ORYGL, I1QS61_ORYGL, I1QX59_ORYGL, I1R4R7_ORYGL, I1R570_ORYGL
Mixed, incl. Berberine and berberine like , and Lignin biosynthetic process: I1NKP3_ORYGL, I1NY10_ORYGL, I1NYU2_ORYGL, I1P5X4_ORYGL, I1P917_ORYGL, I1P981_ORYGL, I1PB53_ORYGL, I1PIK0_ORYGL, I1PJ27_ORYGL, I1PNG0_ORYGL, I1PUQ5_ORYGL, I1Q2Y6_ORYGL, I1Q2Z0_ORYGL, I1QCX4_ORYGL, I1QF34_ORYGL, I1QFU2_ORYGL, I1QHF6_ORYGL, I1QLQ1_ORYGL, I1QMW8_ORYGL, I1QPQ0_ORYGL, I1QX59_ORYGL, I1R4R7_ORYGL, I1R570_ORYGL
Mixed, incl. Berberine and berberine like , and Luteolin O-methyltransferase activity: I1NKP3_ORYGL, I1NY10_ORYGL, I1NYU2_ORYGL, I1P5X4_ORYGL, I1P981_ORYGL, I1PIK0_ORYGL, I1PJ27_ORYGL, I1PNG0_ORYGL, I1PUQ5_ORYGL, I1Q2Y6_ORYGL, I1Q2Z0_ORYGL, I1QF34_ORYGL, I1QFU2_ORYGL, I1QPQ0_ORYGL, I1QX59_ORYGL, I1R4R7_ORYGL, I1R570_ORYGL
Mixed, incl. Luteolin O-methyltransferase activity, and Berberine and berberine like: I1NY10_ORYGL, I1P981_ORYGL, I1PIK0_ORYGL, I1PJ27_ORYGL, I1PNG0_ORYGL, I1Q2Y6_ORYGL, I1QF34_ORYGL, I1QFU2_ORYGL, I1QPQ0_ORYGL, I1QX59_ORYGL, I1R4R7_ORYGL, I1R570_ORYGL
Mixed, incl. Luteolin O-methyltransferase activity, and Positive regulation of secondary metabolite biosynthetic process: I1NY10_ORYGL, I1PJ27_ORYGL, I1PNG0_ORYGL, I1QFU2_ORYGL, I1QPQ0_ORYGL, I1QX59_ORYGL, I1R4R7_ORYGL
Mixed, incl. Sinapyl alcohol dehydrogenase activity, and Fascin: I1NVG9_ORYGL, I1P980_ORYGL, G7, I1PJK7_ORYGL, I1PQ52_ORYGL, I1PR61_ORYGL, I1QD65_ORYGL, I1QH26_ORYGL, I1QTW1_ORYGL, I1QUR2_ORYGL, I1QWE1_ORYGL, I1R0B8_ORYGL
Mixed, incl. Sinapyl alcohol dehydrogenase activity, and Fascin: I1P980_ORYGL, G7, I1PQ52_ORYGL, I1QH26_ORYGL, I1QTW1_ORYGL, I1QUR2_ORYGL
Sinapyl alcohol dehydrogenase activity, and Secretory peroxidase: I1NXH9_ORYGL, I1P451_ORYGL, I1PFR7_ORYGL, I1QNT0_ORYGL, I1QNT1_ORYGL
Mixed, incl. LEAF RUST 10 DISEASE-RESISTANCE LOCUS RECEPTOR-LIKE PROTEIN KINASE-like 1.1/1.2/1.3/1.4/1.5, and Calcium-dependent protein kinase activity: I1P7K9_ORYGL, I1PJB9_ORYGL, I1QGL4_ORYGL, I1QY47_ORYGL, I1R6F4_ORYGL
Lignin metabolic process, and Peroxidase, active site: I1PQF7_ORYGL, I1Q4U7_ORYGL, I1QAX2_ORYGL, I1QAX5_ORYGL, I1QBN4_ORYGL
Brassinosteroid receptor BRI1, island domain, and GDSL lipase/esterase-like, plant: I1NMQ1_ORYGL, I1PTB1_ORYGL, I1PZK4_ORYGL, I1PZL1_ORYGL, I1QS79_ORYGL
Mixed, incl. Positive regulation of embryonic development, and PDDEXK-like family of unknown function: I1NTY2_ORYGL, I1NWE6_ORYGL, I1P6L6_ORYGL, I1PHT9_ORYGL, I1PQD9_ORYGL, I1QT81_ORYGL, I1QW97_ORYGL
cGMP metabolic process, and EGF-type aspartate/asparagine hydroxylation site: I1NNT8_ORYGL, I1PQT2_ORYGL, I1PW80_ORYGL, I1PW84_ORYGL, I1Q8D2_ORYGL
Mixed, incl. Growth factor receptor cysteine-rich domain superfamily, and Serine/threonine-protein kinase-like protein CCR3/CCR4: I1P2C7_ORYGL, I1P9J9_ORYGL, I1PFX8_ORYGL, I1PLI8_ORYGL, I1PPM8_ORYGL, I1PRG5_ORYGL, I1PRH1_ORYGL, I1QJW8_ORYGL, I1QQ40_ORYGL, I1QRH1_ORYGL, I1QSS4_ORYGL, I1R6E0_ORYGL
Mixed, incl. Growth factor receptor cysteine-rich domain superfamily, and Cotyledon development: I1P2C7_ORYGL, I1P9J9_ORYGL, I1PFX8_ORYGL, I1PRH1_ORYGL, I1QRH1_ORYGL, I1R6E0_ORYGL
Osmotin/thaumatin-like superfamily, and STAR protein, homodimerisation region: I1NSR2_ORYGL, I1NU26_ORYGL, I1P0P9_ORYGL, I1P0Q4_ORYGL, I1P969_ORYGL, I1PA61_ORYGL, I1PE27_ORYGL, I1PE36_ORYGL, I1PIZ5_ORYGL, I1PKQ9_ORYGL, I1PR75_ORYGL, I1PVQ6_ORYGL, I1PWP1_ORYGL, I1PZM6_ORYGL, I1Q273_ORYGL, I1Q414_ORYGL, I1Q4P5_ORYGL, I1Q961_ORYGL, I1QF18_ORYGL, I1QG94_ORYGL, I1QQW7_ORYGL, I1R293_ORYGL, I1R294_ORYGL, I1R7B8_ORYGL, I1R7C1_ORYGL, I1R7C2_ORYGL, I1R833_ORYGL, I1R834_ORYGL, I1R836_ORYGL, I1R855_ORYGL
Mixed, incl. STAR protein, homodimerisation region, and Primary miRNA binding: I1NSR2_ORYGL, I1NU26_ORYGL, I1P0P9_ORYGL, I1P0Q4_ORYGL, I1PA61_ORYGL, I1PKQ9_ORYGL, I1PVQ6_ORYGL, I1PWP1_ORYGL, I1PZM6_ORYGL, I1Q273_ORYGL, I1Q4P5_ORYGL, I1QF18_ORYGL, I1QG94_ORYGL
Mixed, incl. Positive regulation of brassinosteroid mediated signaling pathway, and poly(A) binding: I1P0P9_ORYGL, I1P0Q4_ORYGL, I1PA61_ORYGL, I1PKQ9_ORYGL, I1QG94_ORYGL
STAR protein, homodimerisation region, and RNA recognition motif domain: I1NU26_ORYGL, I1PVQ6_ORYGL, I1PWP1_ORYGL, I1PZM6_ORYGL, I1Q4P5_ORYGL
Thaumatin family, and Thaumatin, conserved site: I1PE36_ORYGL, I1PIZ5_ORYGL, I1PR75_ORYGL, I1Q414_ORYGL, I1R293_ORYGL, I1R7B8_ORYGL, I1R7C1_ORYGL, I1R7C2_ORYGL, I1R833_ORYGL, I1R834_ORYGL, I1R836_ORYGL
Thaumatin family, and Thaumatin, conserved site: I1PE36_ORYGL, I1PR75_ORYGL, I1R7B8_ORYGL, I1R7C1_ORYGL, I1R7C2_ORYGL, I1R833_ORYGL
